Organism: Cyanidiococcus yangmingshanensis. Proteins placed by automatic annotation (unreviewed entries).

Sub-pathway: L-tryptophan from chorismate
Step 4 of 5: indole-3-glycerol-phosphate synthase (EC 4.1.1.48). Genes: F1559_003430 (A0A7J7IPL5), F1559_002672 (A0A7J7IQ16)
  1-(2-carboxyphenylamino)-1-deoxy-D-ribulose 5-phosphate + H(+) = (1S,2R)-1-C-(indol-3-yl)glycerol 3-phosphate + CO2 + H2O [RHEA:23476]

Not placed at a step:
Other members. Genes: F1559_000414 (A0A7J7IE04)

Pathway: L-tryptophan biosynthesis (amino-acid biosynthesis) in Cyanidiococcus yangmingshanensis.
